Organism: Punica granatum
Source: MapMan bin assignment (PLAZA 5.0)

Genes assigned to this bin (1):
- PGR042G0526

MapMan bin: Amino acid metabolism > biosynthesis > glutamate family > histidine > phosphoribosyl-formimino-AICAR-phosphate isomerase
Identifier: 4.1.1.2.4
Parent bin: Amino acid metabolism > biosynthesis > glutamate family > histidine
